Phospholipid biosynthesis in Niastella koreensis GR20-10

Genome GCF_000246855.1 (Bacteroidota); 7 of 8 orthologous groups present.

- PlsC, 1-acyl-sn-glycerol-3-phosphate acyltransferase (COG0204; EC 2.3.1.51): NIAKO_RS06035 (WP_014217514.1, 249 aa), NIAKO_RS14385 (WP_014219173.1, 248 aa), NIAKO_RS22865 (WP_014220824.1, 254 aa)
- CdsA, CDP-diglyceride synthetase (COG0575; EC 2.7.7.41): NIAKO_RS11380 (WP_014218560.1, 269 aa), NIAKO_RS32565 (WP_014222753.1, 298 aa)
- Cls, Phosphatidylserine/phosphatidylglycerophosphate/cardiolipin synthase (COG1502; EC 2.7.8.8): NIAKO_RS18035 (WP_014219881.1, 391 aa), NIAKO_RS18920 (WP_041346986.1, 394 aa), NIAKO_RS19015 (WP_014220072.1, 232 aa), NIAKO_RS25370 (WP_014221312.1, 702 aa)
- Psd, Phosphatidylserine decarboxylase (COG0688; EC 4.1.1.65): NIAKO_RS15685 (WP_262493726.1, 146 aa), NIAKO_RS32575 (WP_014222755.1, 218 aa)
- PgsA, Phosphatidylglycerophosphate synthase (COG0558; EC 2.7.8.5): NIAKO_RS06090 (WP_262493748.1, 146 aa), NIAKO_RS06325 (WP_014217573.1, 235 aa), NIAKO_RS11265 (WP_242675435.1, 190 aa), NIAKO_RS13970 (WP_014219093.1, 202 aa)
- PgpA, Phosphatidylglycerophosphatase A (COG1267; EC 3.1.3.27): NIAKO_RS06340 (WP_014217576.1, 148 aa)
- PgpB, Membrane-associated phospholipid phosphatase (COG0671; EC 3.1.3.27): NIAKO_RS03705 (WP_014217055.1, 331 aa), NIAKO_RS13365 (WP_014218968.1, 202 aa), NIAKO_RS13385 (WP_133055353.1, 176 aa), NIAKO_RS14730 (WP_014219243.1, 207 aa), NIAKO_RS14735 (WP_063721342.1, 207 aa), NIAKO_RS16395 (WP_014219561.1, 319 aa), NIAKO_RS21795 (WP_014220616.1, 202 aa), NIAKO_RS30900 (WP_014222414.1, 236 aa), NIAKO_RS36525 (WP_014217992.1, 215 aa)
Not found in this genome: PlsB (COG2937)
